Cytoskeleton organisation > microfilament network > actin polymerisation > formin actin filament elongation factor activities > group-I formin
Saccharum spontaneum, MapMan bin assignment (PLAZA 5.0)

Identifier: 20.2.2.6.1
Parent bin: Cytoskeleton organisation > microfilament network > actin polymerisation > formin actin filament elongation factor activities

Genes assigned to this bin (41):
- Sspon.01G0005750-1A
- Sspon.01G0005750-1P
- Sspon.01G0005750-2B
- Sspon.01G0005750-3D
- Sspon.01G0020830-1A
- Sspon.01G0020830-2C
- Sspon.01G0044330-1B
- Sspon.01G0044330-2D
- Sspon.02G0010050-1A
- Sspon.02G0010050-1P
- Sspon.02G0010050-1T
- Sspon.02G0034410-1B
- Sspon.02G0034410-2C
- Sspon.02G0035200-1B
- Sspon.02G0035200-1P
- Sspon.02G0035200-2C
- Sspon.02G0035200-3D
- Sspon.03G0028780-1B
- Sspon.03G0028780-2C
- Sspon.03G0028780-3D
- Sspon.04G0003870-4D
- Sspon.04G0003890-1A
- Sspon.04G0017780-1A
- Sspon.04G0017780-1T
- Sspon.04G0017780-2B
- Sspon.04G0017780-3C
- Sspon.04G0017780-4D
- Sspon.05G0009840-1A
- Sspon.05G0009840-2B
- Sspon.05G0009840-3C
- Sspon.05G0009840-4D
- Sspon.05G0015460-1A
- Sspon.05G0015460-2B
- Sspon.05G0015460-3D
- Sspon.06G0021630-1B
- Sspon.06G0021630-2C
- Sspon.06G0021630-3D
- Sspon.07G0016330-1A
- Sspon.07G0016330-1P
- Sspon.07G0016330-2B
- Sspon.07G0016330-3C
